Target: Baiap2
Organism: Mus musculus (translated from human by orthology)
Evidence: text mining, prediction, high-throughput screens or automatic expansion of pathway diagrams; not curated as such by hand
Identifier: Q8BKX1
Protein name: BAR/IMD domain-containing adapter protein 2

Text-mined or predicted regulation:
1. Igf1r acts on Baiap2 [NetworKIN; PMID 17570479]
2. Ar (Androgen receptor) regulates transcription of Baiap2 [HTRIdb, ReMap, DoRothEA confidence D; PMID 20610535]
3. Transcription factors without a cited paper, each regulates transcription of Baiap2: Ascl1, Atf1, Atf3, Atf7, Bhlhe22, Bhlhe40, Clock, Creb1, E2f6, Erg, Esrra, Foxp2, Gabpa, Gm28047, Grhl2, Hbp1, Hmgn3, Hnf4g, Irf1, Irf2, Jund, Kdm5b, Klf1, Klf13, Klf4, Klf5, Klf6, Klf9, Maf, Max, Maz, Mbd1, Mbd3, Mnt, Mxi1, Myc, Mycn, Mynn, Neurod1, Nfe2l2, Nr1h2, Nr2f1, Nrf1, Pbx2, Pgr, Pknox1, Prdm14, Prox1, Smad1, Snai2, Sox9, Sp1, Sp2, Srebf1, Srebf2, Srf, Tcf12, Tcf3, Tcf7, Tcf7l2, Tead4, Tfap4, Tfdp1, Thap1, Tp53, Tp63, Tp73, Twist1, Usf1, Yy1, Zbtb7a, Zc3h8, Zeb1, Zfp644, Zhx1, Zhx2, Zkscan1, Znf143, Znf318, Znf740, Znf750 [ReMap, DoRothEA confidence D]; Cebpa, Ctcf, Esr1, Ets1, Fos, Foxa1, Foxp1, Gata2, Gata3, Hnf4a [PAZAR, DoRothEA confidence D]; Ep300 [ENCODE-distal]; Hsf1 [HOCOMOCO, JASPAR, ReMap, DoRothEA confidence C]; Mitf, Tfap2c, Vdr, Znf263 [PAZAR, ReMap, DoRothEA confidence B]; Nr3c1 [ENCODE-proximal, ReMap, DoRothEA confidence D]
4. Phosphorylation at Ser325 by Mark2 [REACH; PMID 21282462]
5. Phosphorylation at Ser326 by Mark2 [REACH; PMID 21282462]
6. Phosphorylation at Tyr506 by Igf1r [KEA; PMID 17570479]